One subsystem of EMBL GEMs Tepidimonas fonticaldi PL17, a genome-scale metabolic model of Tepidimonas fonticaldi PL17: 4 reactions and 1 gene.
The model file names no subsystems; reactions are grouped by the subsystem or pathway that their identifiers have in BiGG, VMH, KEGG or MetaCyc, so a group may be only a fragment of its pathway.

- ATP + Coenzyme A + 4 H+ + Benzoate → AMP + Diphosphate + Benzoyl-CoA in the cytosol. Benzoate CoA ligase (EC 6.2.1.25), encoded by WP_068608664.1.
- Coenzyme A + 4 H+ + O-Succinylbenzoyl-CoA ⇌ Succinyl-CoA + Benzoyl-CoA in the cytosol. Benzoylsuccinyl-CoA thiolase, no gene assigned.
- 4-Hydroxybenzoate + Succinyl-CoA ⇌ Succinate + 4 hydroxybenoyl CoA in the cytosol. Succinyl:4-hydroxybenzoate CoA transferase, no gene assigned.
- 4-Hydroxybenzoate + ATP + Coenzyme A → AMP + Diphosphate + 4 hydroxybenoyl CoA in the cytosol. 4-hydroxybenzoate--coenzyme A ligase (EC 6.2.1.27), encoded by WP_068608664.1.

Subsystem: Aromatic Compound degradation